Pentose phosphate pathway in Aspergillus neoniger CBS 115656

Class: Carbohydrate degradation. Proteins placed by automatic annotation (unreviewed entries).

Sub-pathway: D-ribose 5-phosphate from D-ribulose 5-phosphate (non-oxidative stage)
Step 1 of 1: ribose-5-phosphate isomerase (EC 5.3.1.6). Genes: BO87DRAFT_376569 (A0A318ZDB8)
  aldehydo-D-ribose 5-phosphate = D-ribulose 5-phosphate [RHEA:14657]

Sub-pathway: D-glyceraldehyde 3-phosphate and beta-D-fructose 6-phosphate from D-ribose 5-phosphate and D-xylulose 5-phosphate (non-oxidative stage)
Step 2 of 3: transaldolase (EC 2.2.1.2). Genes: BO87DRAFT_315656 (A0A318YC16), BO87DRAFT_379309 (A0A318Z270)
  D-sedoheptulose 7-phosphate + D-glyceraldehyde 3-phosphate = D-erythrose 4-phosphate + beta-D-fructose 6-phosphate [RHEA:17053]

Sub-pathway: D-ribulose 5-phosphate from D-glucose 6-phosphate (oxidative stage)
Step 1 of 3: glucose-6-phosphate dehydrogenase (NADP(+)) (EC 1.1.1.49); glucose-6-phosphate dehydrogenase [NAD(P)(+)] (EC 1.1.1.363). Genes: BO87DRAFT_375390 (A0A318YMC8)
  D-glucose 6-phosphate + NADP(+) = 6-phospho-D-glucono-1,5-lactone + NADPH + H(+) [RHEA:15841]
Step 2 of 3: 6-phosphogluconolactonase (EC 3.1.1.31). Genes: BO87DRAFT_230748 (A0A318YR07)
  6-phospho-D-glucono-1,5-lactone + H2O = 6-phospho-D-gluconate + H(+) [RHEA:12556]
Step 3 of 3: phosphogluconate dehydrogenase (NADP(+)-dependent, decarboxylating) (EC 1.1.1.44). Genes: BO87DRAFT_376671 (A0A318YIM7)
  6-phospho-D-gluconate + NADP(+) = D-ribulose 5-phosphate + CO2 + NADPH [RHEA:10116]

Sub-pathway: D-xylulose 5-phosphate from D-ribulose 5-phosphate (non-oxidative stage)
Step 1 of 1: ribulose-phosphate 3-epimerase (EC 5.1.3.1). Genes: BO87DRAFT_374171 (A0A318YZM9)
  D-ribulose 5-phosphate = D-xylulose 5-phosphate [RHEA:13677]

Not placed at a step:
Member: S-methyl-5'-thioadenosine phosphorylase (EC 2.4.2.28). Genes: BO87DRAFT_404528 (A0A318YS20)
  S-methyl-5'-thioadenosine + phosphate = 5-(methylsulfanyl)-alpha-D-ribose 1-phosphate + adenine [RHEA:11852]
